Photosynthesis > photophosphorylation > ATP synthase complex > membrane CF0 subcomplex > subunit b_
Chara braunii, MapMan bin assignment (PLAZA 5.0)

Identifier: 1.1.9.1.3
Parent bin: Photosynthesis > photophosphorylation > ATP synthase complex > membrane CF0 subcomplex

Genes assigned to this bin (1):
- CBR_g39245
